Clusters of the STRING functional association network
Organism: Thermosynechococcus elongatus
Each line gives the genes, then the name.

tlr0006 (ORF_ID:tlr0006); ftrC (Ferredoxin-thioredoxin reductase, catalytic chain); tsl0117 (ORF_ID:tsl0117); dnaJ (Heat shock protein); tll0142 (ORF_ID:tll0142); tll0146 (ORF_ID:tll0146); tlr0208 (ORF_ID:tlr0208); tll0210 (ORF_ID:tll0210); tll0211 (ORF_ID:tll0211); ycf65 (Probable 30S ribosomal protein PSRP-3); tll0336 (ORF_ID:tll0336); tll0396 (ORF_ID:tll0396); tll0404 (ORF_ID:tll0404); tsr0411 (ORF_ID:tsr0411); tlr0419 (Fibrillin); atp1 (H+-transporting ATP synthase chain); tlr0588 (ORF_ID:tlr0588); tll0685 (ORF_ID:tll0685); tlr0707 (ORF_ID:tlr0707); ftsH-3 (Cell division protein); tll0748 (Proton transport protein); tll0772 (ORF_ID:tll0772); tll0853 (ORF_ID:tll0853); tlr0863 (ORF_ID:tlr0863); tll0958 (ORF_ID:tll0958); ycf36 (Ycf36 protein); ycf60 (Ycf60 protein); tll1077 (Adenine glycosylase); tll1078 (ORF_ID:tll1078); tlr1134 (Protein Thf1); tlr1208 (ORF_ID:tlr1208); tlr1236 (Ferredoxin); tll1292 (ORF_ID:tll1292); tlr1402 (ORF_ID:tlr1402); ycf49 (Ycf49 protein); tll1493 (ORF_ID:tll1493); ycf54 (Ycf54 protein); ftrV (Ferredoxin-thioredoxin reductase variable chain); ycf53 (Ycf53 protein); tlr1691 (ORF_ID:tlr1691); tll1805 (ORF_ID:tll1805); tsr1840 (ORF_ID:tsr1840); tlr1986 (ORF_ID:tlr1986); tsr2138 (ORF_ID:tsr2138); ycf35 (Ycf35 protein); tlr2140 (ORF_ID:tlr2140); tsr2248 (ORF_ID:tsr2248); tlr2251 (ORF_ID:tlr2251); tsr2284 (ORF_ID:tsr2284); trxM1 (Thioredoxin M); tlr2348 (ORF_ID:tlr2348); tlr2384 (ORF_ID:tlr2384); tll2476 (ORF_ID:tll2476) -> Mostly uncharacterized, incl. Membrane-bounded organelle, and Thioredoxin-like superfamily
tlr0006 (ORF_ID:tlr0006); tsl0117 (ORF_ID:tsl0117); dnaJ (Heat shock protein); tll0146 (ORF_ID:tll0146); tlr0208 (ORF_ID:tlr0208); tll0210 (ORF_ID:tll0210); tll0211 (ORF_ID:tll0211); ycf65 (Probable 30S ribosomal protein PSRP-3); tll0336 (ORF_ID:tll0336); tll0396 (ORF_ID:tll0396); tll0404 (ORF_ID:tll0404); tsr0411 (ORF_ID:tsr0411); tlr0419 (Fibrillin); atp1 (H+-transporting ATP synthase chain); tlr0588 (ORF_ID:tlr0588); tll0685 (ORF_ID:tll0685); tlr0707 (ORF_ID:tlr0707); ftsH-3 (Cell division protein); tll0748 (Proton transport protein); tll0772 (ORF_ID:tll0772); tll0853 (ORF_ID:tll0853); tlr0863 (ORF_ID:tlr0863); tll0958 (ORF_ID:tll0958); ycf36 (Ycf36 protein); ycf60 (Ycf60 protein); tll1077 (Adenine glycosylase); tll1078 (ORF_ID:tll1078); tlr1134 (Protein Thf1); tlr1208 (ORF_ID:tlr1208); tll1292 (ORF_ID:tll1292); tlr1402 (ORF_ID:tlr1402); ycf49 (Ycf49 protein); tll1493 (ORF_ID:tll1493); ycf54 (Ycf54 protein); ycf53 (Ycf53 protein); tlr1691 (ORF_ID:tlr1691); tll1805 (ORF_ID:tll1805); tsr1840 (ORF_ID:tsr1840); tlr1986 (ORF_ID:tlr1986); tsr2248 (ORF_ID:tsr2248); tlr2251 (ORF_ID:tlr2251); tsr2284 (ORF_ID:tsr2284); tlr2348 (ORF_ID:tlr2348); tll2476 (ORF_ID:tll2476) -> Mostly uncharacterized, incl. Membrane-bounded organelle, and Plasma membrane-derived thylakoid photosystem II
tll1862 (ORF_ID:tll1862); tll1863 (ORF_ID:tll1863); tsl1864 (ORF_ID:tsl1864); tsl1865 (Transcriptional regulator); tlr1866 (Lysine decarboxylase); tlr2012 (ORF_ID:tlr2012); tlr2020 (ORF_ID:tlr2020); ycf50-2 (Ycf50 protein) -> Mixed, incl. SepF-like superfamily, and Phosphodiester glycosidase
tlr1575 (ORF_ID:tlr1575); tlr1576 (ORF_ID:tlr1576); tlr1577 (ORF_ID:tlr1577); tlr1578 (Site-specific DNA-methyltransferase (adenine-specific)); tlr1640 (ORF_ID:tlr1640) -> Adenine modification methylase, M.EcoRV-type, and CCB3/YggT
tlr0006 (ORF_ID:tlr0006); tll0146 (ORF_ID:tll0146); tlr0208 (ORF_ID:tlr0208); ycf65 (Probable 30S ribosomal protein PSRP-3); tll0336 (ORF_ID:tll0336); tll0396 (ORF_ID:tll0396); tll0404 (ORF_ID:tll0404); tlr0419 (Fibrillin); atp1 (H+-transporting ATP synthase chain); tlr0588 (ORF_ID:tlr0588); tll0685 (ORF_ID:tll0685); tlr0707 (ORF_ID:tlr0707); tll0748 (Proton transport protein); tll0772 (ORF_ID:tll0772); tll0853 (ORF_ID:tll0853); tlr0863 (ORF_ID:tlr0863); tll0958 (ORF_ID:tll0958); ycf36 (Ycf36 protein); ycf60 (Ycf60 protein); tlr1208 (ORF_ID:tlr1208); tlr1402 (ORF_ID:tlr1402); ycf49 (Ycf49 protein); tll1493 (ORF_ID:tll1493); ycf54 (Ycf54 protein); ycf53 (Ycf53 protein); tlr1691 (ORF_ID:tlr1691); tlr1986 (ORF_ID:tlr1986); tsr2284 (ORF_ID:tsr2284); tlr2348 (ORF_ID:tlr2348); tll2476 (ORF_ID:tll2476) -> Mostly uncharacterized, incl. Tab2-like, and EamA domain
tll0222 (ORF_ID:tll0222); tll0223 (ATP-binding protein of ABC transporter); tsl0224 (ORF_ID:tsl0224); tlr0225 (ORF_ID:tlr0225); tlr0361 (ORF_ID:tlr0361); tlr1876 (ORF_ID:tlr1876); tll2463 (D-alanyl-D-alanine dipeptidase); tlr2465 (ORF_ID:tlr2465) -> Mixed, incl. Hedgehog signalling/DD-peptidase zinc-binding domain superfamily, and Dynamin family
tlr0006 (ORF_ID:tlr0006); tll0146 (ORF_ID:tll0146); tll0336 (ORF_ID:tll0336); tll0396 (ORF_ID:tll0396); tlr0419 (Fibrillin); atp1 (H+-transporting ATP synthase chain); tlr0588 (ORF_ID:tlr0588); tll0685 (ORF_ID:tll0685); tlr0707 (ORF_ID:tlr0707); tlr0863 (ORF_ID:tlr0863); tll0958 (ORF_ID:tll0958); ycf36 (Ycf36 protein); ycf49 (Ycf49 protein); tll1493 (ORF_ID:tll1493); ycf53 (Ycf53 protein); tlr1691 (ORF_ID:tlr1691); tlr1986 (ORF_ID:tlr1986); tsr2284 (ORF_ID:tsr2284); tll2476 (ORF_ID:tll2476) -> Mostly uncharacterized, incl. Tab2-like, and Protein of unknown function DUF4079
tsl0441 (ORF_ID:tsl0441); tll0442 (ORF_ID:tll0442); tll0443 (ABC transporter ATP-binding protein); tll0810 (Periplasmic oligopeptide-binding protein of oligopeptide ABC transport); tlr0926 (ABC transporter ATP-binding protein); tlr0997 (Histidine triad nucleotide-binding protein); tll1105 (Peptide ABC transporter, permease protein); tlr1151 (Permease protein of oligopeptide ABC transporter); tsr1196 (ORF_ID:tsr1196); tlr1197 (Permease protein of oligopeptide ABC transporter); tlr1261 (ORF_ID:tlr1261); tll1450 (ORF_ID:tll1450); tll1451 (ORF_ID:tll1451); tll1452 (ORF_ID:tll1452); tll1453 (ORF_ID:tll1453); tsl1455 (ORF_ID:tsl1455); tsl1456 (ORF_ID:tsl1456); tll1457 (Hemolysin-like protein); tll1458 (Periplasmic oligopeptide-binding protein of oligopeptide ABC transport); tlr1459 (ORF_ID:tlr1459) -> Mixed, incl. Quorum sensing, and Host cell
tlr0006 (ORF_ID:tlr0006); tll0146 (ORF_ID:tll0146); tll0396 (ORF_ID:tll0396); tlr0419 (Fibrillin); tlr0588 (ORF_ID:tlr0588); tll0685 (ORF_ID:tll0685); tlr0707 (ORF_ID:tlr0707); tlr0863 (ORF_ID:tlr0863); tll1493 (ORF_ID:tll1493); tlr1986 (ORF_ID:tlr1986); tll2476 (ORF_ID:tll2476) -> Mostly uncharacterized, incl. Tab2-like, and Protein of unknown function DUF4079
tll0443 (ABC transporter ATP-binding protein); tll0810 (Periplasmic oligopeptide-binding protein of oligopeptide ABC transport); tlr0926 (ABC transporter ATP-binding protein); tll1105 (Peptide ABC transporter, permease protein); tlr1151 (Permease protein of oligopeptide ABC transporter); tlr1197 (Permease protein of oligopeptide ABC transporter); tlr1261 (ORF_ID:tlr1261); tll1458 (Periplasmic oligopeptide-binding protein of oligopeptide ABC transport) -> Quorum sensing
tlr0006 (ORF_ID:tlr0006); tll0146 (ORF_ID:tll0146); tlr0419 (Fibrillin); tll1493 (ORF_ID:tll1493); tll2476 (ORF_ID:tll2476) -> Mixed, incl. Protein of unknown function DUF4079, and Alpha/Beta hydrolase fold
tll1450 (ORF_ID:tll1450); tll1451 (ORF_ID:tll1451); tll1452 (ORF_ID:tll1452); tll1453 (ORF_ID:tll1453); tsl1455 (ORF_ID:tsl1455); tsl1456 (ORF_ID:tsl1456) -> Mixed, incl. NUDIX hydrolase, and Peroxidase activity
tlr0134 (ORF_ID:tlr0134); tll0205 (ORF_ID:tll0205); tll0268 (ORF_ID:tll0268); tsr0272 (ORF_ID:tsr0272); tlr0273 (ORF_ID:tlr0273); tll0400 (ORF_ID:tll0400); tlr0401 (ORF_ID:tlr0401); tll0561 (ORF_ID:tll0561); tll0562 (ORF_ID:tll0562); tll0565 (Histone deacetylase family protein); tll0566 (ORF_ID:tll0566); tll0604 (ORF_ID:tll0604); tsr0686 (ORF_ID:tsr0686); tll0687 (ORF_ID:tll0687); tsr0688 (ORF_ID:tsr0688); tsl0825 (ORF_ID:tsl0825); tsl0827 (ORF_ID:tsl0827); tlr0829 (ORF_ID:tlr0829); tll0964 (ORF_ID:tll0964); tlr0965 (ORF_ID:tlr0965); tll1099 (ORF_ID:tll1099); tll1141 (ORF_ID:tll1141); tlr1142 (ORF_ID:tlr1142); tll1152 (ORF_ID:tll1152); tll1162 (ORF_ID:tll1162); tll1374 (ORF_ID:tll1374); tll1375 (D-alanyl-D-alanine carboxypeptidase); tll1376 (ORF_ID:tll1376); tll1379 (ORF_ID:tll1379); tlr1380 (ORF_ID:tlr1380); tlr1580 (ORF_ID:tlr1580); tlr1610 (ORF_ID:tlr1610); tll2027 (ORF_ID:tll2027); tll2028 (ORF_ID:tll2028); tsl2029 (ORF_ID:tsl2029); tll2030 (ORF_ID:tll2030); tll2031 (ORF_ID:tll2031); tlr2032 (ORF_ID:tlr2032); tll2096 (ORF_ID:tll2096); tll2100 (ORF_ID:tll2100); tll2237 (ORF_ID:tll2237); tlr2238 (ORF_ID:tlr2238); tlr2239 (ORF_ID:tlr2239); tlr2241 (ORF_ID:tlr2241); tlr2242 (ORF_ID:tlr2242); tsr2244 (ORF_ID:tsr2244); tsr2282 (ORF_ID:tsr2282) -> Mixed, incl. Transposition, and L,D-transpeptidase catalytic domain
tlr0134 (ORF_ID:tlr0134); tll0205 (ORF_ID:tll0205); tll0268 (ORF_ID:tll0268); tsr0272 (ORF_ID:tsr0272); tlr0273 (ORF_ID:tlr0273); tll0400 (ORF_ID:tll0400); tlr0401 (ORF_ID:tlr0401); tll0561 (ORF_ID:tll0561); tll0562 (ORF_ID:tll0562); tll0565 (Histone deacetylase family protein); tll0566 (ORF_ID:tll0566); tll0604 (ORF_ID:tll0604); tsl0825 (ORF_ID:tsl0825); tsl0827 (ORF_ID:tsl0827); tlr0829 (ORF_ID:tlr0829); tll0964 (ORF_ID:tll0964); tlr0965 (ORF_ID:tlr0965); tll1099 (ORF_ID:tll1099); tll1141 (ORF_ID:tll1141); tlr1142 (ORF_ID:tlr1142); tll1152 (ORF_ID:tll1152); tll1162 (ORF_ID:tll1162); tll1379 (ORF_ID:tll1379); tlr1380 (ORF_ID:tlr1380); tlr1580 (ORF_ID:tlr1580); tll2027 (ORF_ID:tll2027); tll2028 (ORF_ID:tll2028); tsl2029 (ORF_ID:tsl2029); tll2030 (ORF_ID:tll2030); tll2031 (ORF_ID:tll2031); tlr2032 (ORF_ID:tlr2032); tsr2282 (ORF_ID:tsr2282) -> Mixed, incl. Transposition, and Mechanosensitive ion channel
tlr0134 (ORF_ID:tlr0134); tll0205 (ORF_ID:tll0205); tll0268 (ORF_ID:tll0268); tsr0272 (ORF_ID:tsr0272); tlr0273 (ORF_ID:tlr0273); tll0400 (ORF_ID:tll0400); tlr0401 (ORF_ID:tlr0401); tll0604 (ORF_ID:tll0604); tll0964 (ORF_ID:tll0964); tlr0965 (ORF_ID:tlr0965); tll1141 (ORF_ID:tll1141); tlr1142 (ORF_ID:tlr1142); tll1152 (ORF_ID:tll1152); tll1162 (ORF_ID:tll1162); tll1379 (ORF_ID:tll1379); tlr1380 (ORF_ID:tlr1380); tlr1580 (ORF_ID:tlr1580); tsr2282 (ORF_ID:tsr2282) -> Transposase, putative, helix-turn-helix domain, and Transposase IS200-like
tlr0134 (ORF_ID:tlr0134); tll0205 (ORF_ID:tll0205); tll0400 (ORF_ID:tll0400); tlr0401 (ORF_ID:tlr0401); tll0604 (ORF_ID:tll0604); tll1141 (ORF_ID:tll1141); tlr1142 (ORF_ID:tlr1142); tll1152 (ORF_ID:tll1152); tll1162 (ORF_ID:tll1162); tlr1580 (ORF_ID:tlr1580); tsr2282 (ORF_ID:tsr2282) -> Transposase, putative, helix-turn-helix domain, and Transposase IS200-like
tll0205 (ORF_ID:tll0205); tll0604 (ORF_ID:tll0604); tll1162 (ORF_ID:tll1162); tlr1580 (ORF_ID:tlr1580); tsr2282 (ORF_ID:tsr2282) -> Transposase, putative, helix-turn-helix domain, and DDE transposase retroviral integrase sub-family
tll0561 (ORF_ID:tll0561); tll0562 (ORF_ID:tll0562); tll0565 (Histone deacetylase family protein); tll0566 (ORF_ID:tll0566); tsl0825 (ORF_ID:tsl0825); tsl0827 (ORF_ID:tsl0827); tlr0829 (ORF_ID:tlr0829); tll1099 (ORF_ID:tll1099); tll2027 (ORF_ID:tll2027); tll2028 (ORF_ID:tll2028); tsl2029 (ORF_ID:tsl2029); tll2030 (ORF_ID:tll2030); tll2031 (ORF_ID:tll2031); tlr2032 (ORF_ID:tlr2032) -> Mostly uncharacterized, incl. Mechanosensitive ion channel, and Acetyltransferase (GNAT) domain
tll0561 (ORF_ID:tll0561); tll0562 (ORF_ID:tll0562); tll0565 (Histone deacetylase family protein); tll0566 (ORF_ID:tll0566); tsl0825 (ORF_ID:tsl0825); tsl0827 (ORF_ID:tsl0827); tlr0829 (ORF_ID:tlr0829) -> Mixed, incl. Mechanosensitive ion channel, and DNA integration
tll2027 (ORF_ID:tll2027); tll2028 (ORF_ID:tll2028); tsl2029 (ORF_ID:tsl2029); tll2030 (ORF_ID:tll2030); tll2031 (ORF_ID:tll2031); tlr2032 (ORF_ID:tlr2032) -> Mixed, incl. Transposase IS200 like, and Metal ion transmembrane transporter activity
tsr0686 (ORF_ID:tsr0686); tll0687 (ORF_ID:tll0687); tsr0688 (ORF_ID:tsr0688); tll1374 (ORF_ID:tll1374); tll1375 (D-alanyl-D-alanine carboxypeptidase); tll1376 (ORF_ID:tll1376); tlr1610 (ORF_ID:tlr1610); tll2096 (ORF_ID:tll2096); tll2100 (ORF_ID:tll2100); tll2237 (ORF_ID:tll2237); tlr2238 (ORF_ID:tlr2238); tlr2239 (ORF_ID:tlr2239); tlr2241 (ORF_ID:tlr2241); tlr2242 (ORF_ID:tlr2242); tsr2244 (ORF_ID:tsr2244) -> Mixed, incl. L,D-transpeptidase catalytic domain, and Peptidase S13, D-Ala-D-Ala carboxypeptidase C
tll1374 (ORF_ID:tll1374); tll1375 (D-alanyl-D-alanine carboxypeptidase); tll1376 (ORF_ID:tll1376); tlr1610 (ORF_ID:tlr1610); tll2096 (ORF_ID:tll2096) -> Peptidase S13, D-Ala-D-Ala carboxypeptidase C, and Peptidase S49
tll2237 (ORF_ID:tll2237); tlr2238 (ORF_ID:tlr2238); tlr2239 (ORF_ID:tlr2239); tlr2241 (ORF_ID:tlr2241); tlr2242 (ORF_ID:tlr2242); tsr2244 (ORF_ID:tsr2244) -> Mixed, incl. Major facilitator superfamily domain, and HUH transposase Y1 type
tlr0588 (ORF_ID:tlr0588); tll0685 (ORF_ID:tll0685); tlr0707 (ORF_ID:tlr0707); tlr0863 (ORF_ID:tlr0863); tlr1986 (ORF_ID:tlr1986) -> Mixed, incl. Tab2-like, and Quinone binding
tll0769 (Transcriptional regulator); tll0770 (ORF_ID:tll0770); tlr0773 (ORF_ID:tlr0773); tlr0774 (ORF_ID:tlr0774); tsr0775 (ORF_ID:tsr0775); tlr0776 (ORF_ID:tlr0776); tlr0778 (ORF_ID:tlr0778); tlr0779 (ORF_ID:tlr0779); tsl1016 (Metallothionein); tlr1017 (Tll1635 protein); tlr1018 (ORF_ID:tlr1018); tll1920 (Cation-transporting P-type ATPase); tsr1921 (ORF_ID:tsr1921); tlr2209 (ORF_ID:tlr2209); tlr2210 (ORF_ID:tlr2210); tlr2211 (ORF_ID:tlr2211); tsr2212 (ORF_ID:tsr2212) -> Mixed, incl. HTH ArsR-type DNA-binding domain, and P-type ATPase, subfamily IB
tsl1016 (Metallothionein); tlr1017 (Tll1635 protein); tlr1018 (ORF_ID:tlr1018); tll1920 (Cation-transporting P-type ATPase); tsr1921 (ORF_ID:tsr1921) -> Mixed, incl. HTH ArsR-type DNA-binding domain, and P-type ATPase, subfamily IB
tlr0773 (ORF_ID:tlr0773); tlr0774 (ORF_ID:tlr0774); tsr0775 (ORF_ID:tsr0775); tlr0776 (ORF_ID:tlr0776); tlr0778 (ORF_ID:tlr0778); tlr0779 (ORF_ID:tlr0779) -> Mostly uncharacterized, incl. Methyltransferase domain
ppk (Polyphosphate kinase); tlr0247 (ORF_ID:tlr0247); tlr0335 (Phosphate transport protein); tsr0608 (ORF_ID:tsr0608); tlr0609 (ORF_ID:tlr0609); tsl0919 (ORF_ID:tsl0919); tll0920 (ORF_ID:tll0920); tsl0921 (ORF_ID:tsl0921); tll0929 (ORF_ID:tll0929); tlr0930 (Aspartate transaminase); tlr0998 (Reverse transcriptase); tlr0999 (ORF_ID:tlr0999); tsr1000 (ORF_ID:tsr1000); tlr1001 (Reverse transcriptase); tsr1002 (ORF_ID:tsr1002); tlr1118 (ORF_ID:tlr1118); ppx (Exopolyphosphatase); tll1681 (ORF_ID:tll1681); ycf52 (Ycf52 protein); tlr1685 (ORF_ID:tlr1685); tll1708 (ORF_ID:tll1708); tlr1855 (Periplasmic phosphate-binding protein of phosphate ABC transporter); tlr2164 (Periplasmic phosphate-binding protein of phosphate ABC transporter); tlr2165 (Permease protein of phosphate ABC transporter); tlr2166 (Permease protein of phosphate ABC transporter); tlr2167 (ATP-binding protein of phosphate ABC transporter) -> Mixed, incl. Phosphate ion transport, and Modulation by Mtb of host immune system
ppk (Polyphosphate kinase); tlr0247 (ORF_ID:tlr0247); tlr0335 (Phosphate transport protein); tsr0608 (ORF_ID:tsr0608); tlr0609 (ORF_ID:tlr0609); tlr0998 (Reverse transcriptase); tlr0999 (ORF_ID:tlr0999); tsr1000 (ORF_ID:tsr1000); tlr1001 (Reverse transcriptase); tsr1002 (ORF_ID:tsr1002); tlr1118 (ORF_ID:tlr1118); ppx (Exopolyphosphatase); tll1681 (ORF_ID:tll1681); ycf52 (Ycf52 protein); tlr1685 (ORF_ID:tlr1685); tll1708 (ORF_ID:tll1708); tlr1855 (Periplasmic phosphate-binding protein of phosphate ABC transporter); tlr2164 (Periplasmic phosphate-binding protein of phosphate ABC transporter); tlr2165 (Permease protein of phosphate ABC transporter); tlr2166 (Permease protein of phosphate ABC transporter); tlr2167 (ATP-binding protein of phosphate ABC transporter) -> Mixed, incl. Phosphate ion transport, and Modulation by Mtb of host immune system
ppk (Polyphosphate kinase); tlr0335 (Phosphate transport protein); tsr0608 (ORF_ID:tsr0608); tlr0609 (ORF_ID:tlr0609); tsr1002 (ORF_ID:tsr1002); ppx (Exopolyphosphatase); tll1708 (ORF_ID:tll1708); tlr1855 (Periplasmic phosphate-binding protein of phosphate ABC transporter); tlr2164 (Periplasmic phosphate-binding protein of phosphate ABC transporter); tlr2165 (Permease protein of phosphate ABC transporter); tlr2166 (Permease protein of phosphate ABC transporter); tlr2167 (ATP-binding protein of phosphate ABC transporter) -> Phosphate ion transport, and Modulation by Mtb of host immune system
tlr1855 (Periplasmic phosphate-binding protein of phosphate ABC transporter); tlr2164 (Periplasmic phosphate-binding protein of phosphate ABC transporter); tlr2165 (Permease protein of phosphate ABC transporter); tlr2166 (Permease protein of phosphate ABC transporter); tlr2167 (ATP-binding protein of phosphate ABC transporter) -> Phosphate ion transport
tlr0998 (Reverse transcriptase); tlr0999 (ORF_ID:tlr0999); tsr1000 (ORF_ID:tsr1000); tlr1001 (Reverse transcriptase); tlr1118 (ORF_ID:tlr1118) -> DNA/RNA polymerase superfamily
tsl0919 (ORF_ID:tsl0919); tll0920 (ORF_ID:tll0920); tsl0921 (ORF_ID:tsl0921); tll0929 (ORF_ID:tll0929); tlr0930 (Aspartate transaminase) -> Mixed, incl. Aminotransferases, class-I, pyridoxal-phosphate-binding site, and Carbon-nitrogen hydrolase
tlr1067 (Amino acid ABC transporter periplasmic amino acid-binding protein); tsr1068 (Amino acid ABC transporter permease protein); tsr1069 (Amino acid ABC transporter permease protein); tlr1070 (ORF_ID:tlr1070); tlr1072 (ORF_ID:tlr1072); tll1400 (ORF_ID:tll1400); tll1401 (ORF_ID:tll1401); desC2 (acyl-CoA desaturase 3); tlr1770 (ORF_ID:tlr1770); tlr1882 (Amino acid ABC transporter ATP-binding protein) -> Mixed, incl. Ergothioneine metabolic process, and Domain of unknown function DUF427
tlr1067 (Amino acid ABC transporter periplasmic amino acid-binding protein); tsr1068 (Amino acid ABC transporter permease protein); tsr1069 (Amino acid ABC transporter permease protein); tlr1072 (ORF_ID:tlr1072); tlr1882 (Amino acid ABC transporter ATP-binding protein) -> Mixed, incl. ATP-binding cassette (ABC) transporter complex, and P-loop containing nucleoside triphosphate hydrolase
atp1 (H+-transporting ATP synthase chain); tll0958 (ORF_ID:tll0958); ycf36 (Ycf36 protein); ycf49 (Ycf49 protein); ycf53 (Ycf53 protein); tlr1691 (ORF_ID:tlr1691); tsr2284 (ORF_ID:tsr2284) -> Mixed, incl. Haloacid dehalogenase-like hydrolase, and Armadillo-type fold
tll0464 (ORF_ID:tll0464); tll0465 (ORF_ID:tll0465); tll0466 (ORF_ID:tll0466); tll0468 (ORF_ID:tll0468); tsl0469 (ORF_ID:tsl0469); tlr0470 (ORF_ID:tlr0470); tll0697 (ORF_ID:tll0697); tlr0699 (ORF_ID:tlr0699); tlr0700 (ORF_ID:tlr0700); tlr0701 (ORF_ID:tlr0701); tll0798 (ORF_ID:tll0798); tll0799 (ORF_ID:tll0799); tlr0801 (ORF_ID:tlr0801); tsr0802 (ORF_ID:tsr0802); tlr0803 (CbbY family protein); tlr0806 (ORF_ID:tlr0806) -> Mixed, incl. Phosphoglycolate phosphatase-like, domain 2, and Cryptochrome/DNA photolyase, FAD-binding domain-like superfamily
tll0464 (ORF_ID:tll0464); tll0465 (ORF_ID:tll0465); tll0466 (ORF_ID:tll0466); tll0468 (ORF_ID:tll0468); tsl0469 (ORF_ID:tsl0469); tlr0470 (ORF_ID:tlr0470) -> Mixed, incl. FeS cluster biogenesis, and NmrA-like family
tll0697 (ORF_ID:tll0697); tlr0801 (ORF_ID:tlr0801); tsr0802 (ORF_ID:tsr0802); tlr0803 (CbbY family protein); tlr0806 (ORF_ID:tlr0806) -> Phosphoglycolate phosphatase-like, domain 2, and Phosphate acyltransferases
tll0002 (Serine proteinase); tsl0003 (ORF_ID:tsl0003); tsr0004 (ORF_ID:tsr0004); ureC (Urease alpha subunit); tlr0053 (Branched-chain amino acid ABC transporter ATP-binding protein); ureG (Urease accessory protein G); ureB (Urease beta subunit); ycf19 (Ycf19 protein); ureD (Urease accessory protein D); tlr0537 (ORF_ID:tlr0537); tlr0550 (Branched-chain amino acid ABC transporter permease protein); tll0794 (ABC transporter amino acid-binding protein); tll0879 (Branched-chain amino acid ABC transporter periplasmic amino acid-bindi); ureA (Urease gamma subunit); tlr1120 (ABC transporter substrate-binding protein); tlr1121 (ABC transporter permease protein); tlr1122 (ABC transporter permease protein); tlr1123 (ABC transporter ATP-binding protein); tlr1124 (ORF_ID:tlr1124); tll1318 (Branched-chain amino acid ABC transporter ATP-binding protein); tll1319 (Branched-chain amino acid ABC transporter permease protein); tsr1320 (ORF_ID:tsr1320); tsr1321 (ORF_ID:tsr1321); tsr1322 (ORF_ID:tsr1322); ureF (Urease accessory protein F); ureE (Urease accessory protein E); tlr1592 (Branched-chain amino acid ABC transporter permease protein); tlr1679 (Branched-chain amino acid ABC transporter permease protein); tlr2006 (Branched-chain amino acid ABC transporter ATP-binding protein); tll2114 (Branched-chain amino acid ABC transporter ATP-binding protein) -> Mixed, incl. ABC transporter, permease, and Nickel cation binding
